Teichoic acid biosynthesis - Stenotrophomonas geniculata
KEGG pathway sgen00552
Organism: Stenotrophomonas geniculata (Prokaryotes > Bacteria > other Gammaproteobacteria > Stenotrophomonas)
Derived from the reference map by orthology, which does not show that the pathway is active here.
Class: Metabolism > Glycan biosynthesis and metabolism

[Reactions]
* di-trans,poly-cis-Undecaprenyl diphosphate => di-trans,poly-cis-Undecaprenyl phosphate. di-trans,poly-cis-Undecaprenyl diphosphate + H2O <=> di-trans,poly-cis-Undecaprenyl phosphate + Orthophosphate (R05627, EC 3.6.1.27). Catalysed by undecaprenyl-diphosphatase: RKE57_00370; undecaprenyl-diphosphatase: RKE57_03960.
* N-Acetyl-alpha-D-glucosaminyl-diphospho-ditrans,octacis-undecaprenol + UDP-N-acetyl-D-mannosamine => N-Acetyl-beta-D-mannosaminyl-(1->4)-N-acetyl-alpha-D-glucosaminyl-diphospho-ditrans,octacis-undecaprenol. UDP-N-acetyl-D-mannosamine + N-Acetyl-alpha-D-glucosaminyl-diphospho-ditrans,octacis-undecaprenol <=> N-Acetyl-beta-D-mannosaminyl-(1->4)-N-acetyl-alpha-D-glucosaminyl-diphospho-ditrans,octacis-undecaprenol + UDP (R06129, EC 2.4.1.187). Catalysed by N-acetylglucosaminyldiphosphoundecaprenol N-acetyl-beta-D-mannosaminyltransferase: RKE57_19770.
